L-cysteine biosynthesis in Sphingobacterium yanglingense

Class: Amino-acid biosynthesis. Proteins placed by automatic annotation (unreviewed entries).

Sub-pathway: L-cysteine from L-serine
Step 2 of 2: cysteine synthase (EC 2.5.1.47). Genes: CLV99_0351 (A0A4R6WPR2)
  O-acetyl-L-serine + hydrogen sulfide = L-cysteine + acetate [RHEA:14829]
